A KEGG organism pathway
Organism: Solea solea (common sole) (Eukaryotes > Animals > Fishes > other Teleostei)
Projected from a reference pathway through KEGG orthologs, so not all of it need apply to this organism.

Reaction sequence 1:
(1) GTP => Formamidopyrimidine nucleoside triphosphate. GTP + H2O <=> Formamidopyrimidine nucleoside triphosphate (R00428, EC 3.5.4.16). Catalysed by GTP cyclohydrolase IA: gch2 (131449086), gch1 (131459626), 131465690, 131465691, 131465732.
(2) Formamidopyrimidine nucleoside triphosphate => 2,5-Diaminopyrimidine nucleoside triphosphate. Formamidopyrimidine nucleoside triphosphate + H2O <=> 2,5-Diaminopyrimidine nucleoside triphosphate + Formate (R05046, EC 3.5.4.16). Catalysed by GTP cyclohydrolase IA: gch2, gch1, 131465690, 131465691, 131465732.
(3) 2,5-Diaminopyrimidine nucleoside triphosphate <=> 2,5-Diamino-6-(5'-triphosphoryl-3',4'-trihydroxy-2'-oxopentyl)-amino-4-oxopyrimidine (R05048, EC 3.5.4.16). Catalysed by GTP cyclohydrolase IA: gch2, gch1, 131465690, 131465691, 131465732.
(4) 2,5-Diamino-6-(5'-triphosphoryl-3',4'-trihydroxy-2'-oxopentyl)-amino-4-oxopyrimidine => 7,8-Dihydroneopterin 3'-triphosphate. 7,8-Dihydroneopterin 3'-triphosphate + H2O <=> 2,5-Diamino-6-(5'-triphosphoryl-3',4'-trihydroxy-2'-oxopentyl)-amino-4-oxopyrimidine (R04639, EC 3.5.4.16). Catalysed by GTP cyclohydrolase IA: gch2, gch1, 131465690, 131465691, 131465732.
(5) 7,8-Dihydroneopterin 3'-triphosphate => 6-Pyruvoyltetrahydropterin. 7,8-Dihydroneopterin 3'-triphosphate <=> 6-Pyruvoyltetrahydropterin + Triphosphate (R04286, EC 4.2.3.12). Catalysed by 6-pyruvoyltetrahydropterin/6-carboxytetrahydropterin synthase: pts (131448098).
(6) 6-Pyruvoyltetrahydropterin => Tetrahydrobiopterin. Tetrahydrobiopterin + 2 NADP+ <=> 6-Pyruvoyltetrahydropterin + 2 NADPH + 2 H+ (R08208, EC 1.1.1.153). Catalysed by sepiapterin reductase: spra (131445951), sprb (131464169).

Reaction sequence 2:
(1) GTP => (8S)-3',8-Cyclo-7,8-dihydroguanosine 5'-triphosphate. GTP + S-Adenosyl-L-methionine + Reduced acceptor <=> (8S)-3',8-Cyclo-7,8-dihydroguanosine 5'-triphosphate + 5'-Deoxyadenosine + L-Methionine + Acceptor (R09394, EC 4.1.99.22). Catalysed by GTP 3',8-cyclase / cyclic pyranopterin monophosphate synthase: mocs1 (131444860).
(2) (8S)-3',8-Cyclo-7,8-dihydroguanosine 5'-triphosphate => Precursor Z. (8S)-3',8-Cyclo-7,8-dihydroguanosine 5'-triphosphate + H2O <=> Precursor Z + Diphosphate (R11372, EC 4.6.1.17). Catalysed by GTP 3',8-cyclase / cyclic pyranopterin monophosphate synthase: mocs1.
(3) Precursor Z => Molybdopterin. Precursor Z + 2 Thiocarboxy-[sulfur-carrier protein] <=> Molybdopterin + 2 Sulfur-carrier protein (R09395, EC 2.8.1.12). Catalysed by molybdopterin synthase catalytic subunit: 131464677.
(4) Molybdopterin => Adenylated molybdopterin. ATP + Molybdopterin <=> Diphosphate + Adenylated molybdopterin (R09726, EC 2.7.7.75). Catalysed by gephyrin: gphnb (131444051), gphna (131445270).
(5) Adenylated molybdopterin => Molybdoenzyme molybdenum cofactor. Adenylated molybdopterin + Molybdate <=> Molybdoenzyme molybdenum cofactor + AMP + H2O (R09735, EC 2.10.1.1). Catalysed by gephyrin: gphnb, gphna.

Reaction sequence 3 (genes listed for only part of it):
(1) GTP => Formamidopyrimidine nucleoside triphosphate. Reaction R00428 (gch2, gch1, 131465690, 131465691, 131465732), as in step 1 of reaction sequence 1.
(2) Formamidopyrimidine nucleoside triphosphate => 2,5-Diaminopyrimidine nucleoside triphosphate. Reaction R05046 (gch2, gch1, 131465690, 131465691, 131465732), as in step 2 of reaction sequence 1.
(3) 2,5-Diaminopyrimidine nucleoside triphosphate => 2,5-Diamino-6-(5'-triphosphoryl-3',4'-trihydroxy-2'-oxopentyl)-amino-4-oxopyrimidine. Reaction R05048 (gch2, gch1, 131465690, 131465691, 131465732), as in step 3 of reaction sequence 1.
(4) 2,5-Diamino-6-(5'-triphosphoryl-3',4'-trihydroxy-2'-oxopentyl)-amino-4-oxopyrimidine => 7,8-Dihydroneopterin 3'-triphosphate. Reaction R04639 (gch2, gch1, 131465690, 131465691, 131465732), as in step 4 of reaction sequence 1.
(5) 7,8-Dihydroneopterin 3'-triphosphate => Dihydroneopterin phosphate. Reaction R04638. No gene is listed for this step.
(6) Dihydroneopterin phosphate => 7,8-Dihydroneopterin. Reaction R04621. No gene is listed for this step.
Alternative to steps 5-6: 7,8-Dihydroneopterin 3'-triphosphate => 7,8-Dihydroneopterin. 7,8-Dihydroneopterin 3'-triphosphate + 3 H2O <=> 7,8-Dihydroneopterin + 3 Orthophosphate (R04620, EC 3.1.3.1). Catalysed by alkaline phosphatase: alpl (131460368), alp3 (131462867), alpi.1 (131465370), alpi.2 (131465371).
(7) 7,8-Dihydroneopterin => 6-(Hydroxymethyl)-7,8-dihydropterin. Reaction R03504. No gene is listed for this step.
(8) 6-(Hydroxymethyl)-7,8-dihydropterin => 6-Hydroxymethyl-7,8-dihydropterin diphosphate. Reaction R03503. No gene is listed for this step.
(9) From the product of step 7: 6-(Hydroxymethyl)-7,8-dihydropterin => Dihydropteroate. Reaction R03066. No gene is listed for this step.
(10) From the product of step 8: 6-Hydroxymethyl-7,8-dihydropterin diphosphate => Dihydropteroate. Reaction R03067. No gene is listed for this step.
(11) Dihydropteroate => Dihydrofolate. ATP + Dihydropteroate + L-Glutamate <=> ADP + Orthophosphate + Dihydrofolate (R02237, EC 6.3.2.17). Catalysed by folylpolyglutamate synthase: fpgs (131446522).
(12) Dihydrofolate <=> Tetrahydrofolate. Tetrahydrofolate + NAD+ <=> Dihydrofolate + NADH + H+ (R00936, EC 1.5.1.3). Catalysed by dihydrofolate reductase: dhfr (131464187), zgc:153031 (131470036). Alternatively: Tetrahydrofolate + NADP+ <=> Dihydrofolate + NADPH + H+ (R00939, EC 1.5.1.3). Catalysed by dihydrofolate reductase: dhfr, zgc:153031.

Further reactions:
7,8-Dihydroneopterin 3'-triphosphate => 6-Carboxy-5,6,7,8-tetrahydropterin. 7,8-Dihydroneopterin 3'-triphosphate + H2O <=> 6-Carboxy-5,6,7,8-tetrahydropterin + Acetaldehyde + Triphosphate (R09959, EC 4.1.2.50). Catalysed by 6-pyruvoyltetrahydropterin/6-carboxytetrahydropterin synthase: pts.
Dihydrofolate <=> Folate. Dihydrofolate + NAD+ <=> Folate + NADH + H+ (R02235, EC 1.5.1.3). Catalysed by dihydrofolate reductase: dhfr, zgc:153031.
Folate => Tetrahydrofolate. Tetrahydrofolate + 2 NAD+ <=> Folate + 2 NADH + 2 H+ (R00937, EC 1.5.1.3). Catalysed by dihydrofolate reductase: dhfr, zgc:153031.
Tetrahydrofolate <=> THF-L-glutamate. ATP + Tetrahydrofolate + L-Glutamate <=> ADP + Orthophosphate + THF-L-glutamate (R00942, EC 6.3.2.17). Catalysed by folylpolyglutamate synthase: fpgs.
Folate => Tetrahydrofolate. Tetrahydrofolate + 2 NADP+ <=> Folate + 2 NADPH + 2 H+ (R00940, EC 1.5.1.3). Catalysed by dihydrofolate reductase: dhfr, zgc:153031.
Dihydrofolate <=> Folate. Dihydrofolate + NADP+ <=> Folate + NADPH + H+ (R02236, EC 1.5.1.3). Catalysed by dihydrofolate reductase: dhfr, zgc:153031.
6-Pyruvoyltetrahydropterin => 6-Lactoyl-5,6,7,8-tetrahydropterin. 6-Lactoyl-5,6,7,8-tetrahydropterin + NADP+ <=> 6-Pyruvoyltetrahydropterin + NADPH + H+ (R04285, EC 1.1.1.184, 1.1.1.21). Catalysed by aldehyde reductase: 131456236; carbonyl reductase 1: cbr1 (131474091).
6-Lactoyl-5,6,7,8-tetrahydropterin => Tetrahydrobiopterin. Tetrahydrobiopterin + NADP+ <=> 6-Lactoyl-5,6,7,8-tetrahydropterin + NADPH + H+ (R01813, EC 1.1.1.153). Catalysed by sepiapterin reductase: spra, sprb.
Tetrahydrobiopterin => 4a-Hydroxytetrahydrobiopterin. L-Phenylalanine + Tetrahydrobiopterin + Oxygen <=> L-Tyrosine + 4a-Hydroxytetrahydrobiopterin (R07211, EC 1.14.16.1). Catalysed by phenylalanine-4-hydroxylase: pah (131456469).
4a-Hydroxytetrahydrobiopterin => Dihydrobiopterin. 4a-Hydroxytetrahydrobiopterin <=> Dihydrobiopterin + H2O (R04734, EC 4.2.1.96). Catalysed by 4a-hydroxytetrahydrobiopterin dehydratase: 131458979, pcbd1 (131474070).
Dihydrobiopterin <=> Tetrahydrobiopterin. Dihydrobiopterin + NADH + H+ <=> Tetrahydrobiopterin + NAD+ (R01793, EC 1.5.1.34). Catalysed by dihydropteridine reductase: qdpra (131473096).
Tetrahydrobiopterin => 4a-Hydroxytetrahydrobiopterin. L-Tyrosine + Tetrahydrobiopterin + Oxygen <=> 3,4-Dihydroxy-L-phenylalanine + 4a-Hydroxytetrahydrobiopterin (R07212, EC 1.14.16.2). Catalysed by tyrosine 3-monooxygenase: th2 (131456779), th (131469750).
Tetrahydrobiopterin => 4a-Hydroxytetrahydrobiopterin. L-Tryptophan + Tetrahydrobiopterin + Oxygen <=> 5-Hydroxy-L-tryptophan + 4a-Hydroxytetrahydrobiopterin (R07213, EC 1.14.16.4). Catalysed by tryptophan 5-monooxygenase: tph2 (131469550), tph1a (131469686).
Dihydrobiopterin <=> Tetrahydrobiopterin. Dihydrobiopterin + NADPH + H+ <=> Tetrahydrobiopterin + NADP+ (R01794, EC 1.5.1.34). Catalysed by dihydropteridine reductase: qdpra.
7,8-Dihydrobiopterin => Tetrahydrobiopterin. Tetrahydrobiopterin + NADP+ <=> 7,8-Dihydrobiopterin + NADPH + H+ (R11765, EC 1.5.1.3). Catalysed by dihydrofolate reductase: dhfr, zgc:153031.
Sepiapterin => 7,8-Dihydrobiopterin. 7,8-Dihydrobiopterin + NADP+ <=> Sepiapterin + NADPH + H+ (R02975, EC 1.1.1.153, 1.1.1.184). Catalysed by sepiapterin reductase: spra, sprb; carbonyl reductase 1: cbr1.
6-Pyruvoyltetrahydropterin => 6-(1'-Hydroxy-2'-oxopropyl)-tetrahydropterin. 6-(1'-Hydroxy-2'-oxopropyl)-tetrahydropterin + NADP+ <=> 6-Pyruvoyltetrahydropterin + NADPH + H+ (R11763, EC 1.1.1.153). Catalysed by sepiapterin reductase: spra, sprb.
6-(1'-Hydroxy-2'-oxopropyl)-tetrahydropterin => Tetrahydrobiopterin. Tetrahydrobiopterin + NADP+ <=> 6-(1'-Hydroxy-2'-oxopropyl)-tetrahydropterin + NADPH + H+ (R11764, EC 1.1.1.21). Catalysed by aldehyde reductase: 131456236.
Molybdoenzyme molybdenum cofactor => Thio-molybdenum cofactor. Molybdoenzyme molybdenum cofactor + L-Cysteine + Reduced acceptor + H+ <=> Thio-molybdenum cofactor + L-Alanine + H2O + Acceptor (R11583, EC 2.8.1.9). Catalysed by molybdenum cofactor sulfurtransferase: mocos (131474457).
THF-polyglutamate <=> THF-polyglutamate. ATP + THF-polyglutamate(n) + L-Glutamate <=> ADP + Orthophosphate + THF-polyglutamate(n+1) (R04241, EC 6.3.2.17). Catalysed by folylpolyglutamate synthase: fpgs.
THF-polyglutamate => Tetrahydrofolate. THF-polyglutamate + (n-1) H2O <=> Tetrahydrofolate + (n-1) L-Glutamate (R04242, EC 3.4.19.9). Catalysed by gamma-glutamyl hydrolase: zgc:171566 (131460770), 131461205, gghl (131464106), 131464200, 131464278, 131466575, 131466805, 131468618, 131468621, 131468630.

The pathway described above: Folate biosynthesis - Solea solea (common sole)
KEGG pathway ssoe00790
Class: Metabolism > Metabolism of cofactors and vitamins

Modules complete in this genome:
Tetrahydrobiopterin biosynthesis, GTP => BH4 (M00842)
Molybdenum cofactor biosynthesis, GTP => molybdenum cofactor (M00880)
